# Peptidoglycan biosynthesis - Aquitalea sp. USM4
KEGG pathway aqs00550
Organism: Aquitalea sp. USM4 (Prokaryotes > Bacteria > Betaproteobacteria > Aquitalea)
Genes are placed on KEGG's reference pathway by orthology. The organism may not use every step.
Class: Metabolism > Glycan biosynthesis and metabolism

Peptidoglycan is a macromolecule made of long aminosugar strands cross-linked by short peptides. It forms the cell wall in bacteria surrounding the cytoplasmic membrane. The glycan strands are typically comprised of repeating N-acetylglucosamine (GlcNAc) and N-acetylmuramic acid (MurNAc) disaccharides. Each MurNAc is linked to a peptide of three to five amino acid residues. Disaccharide subunits are first assembled on the cytoplasmic side of the bacterial membrane on a polyisoprenoid anchor (lipid I and II). Polymerization of disaccharide subunits by transglycosylases and cross-linking of glycan strands by transpeptidases occur on the other side of the membrane. Bacterial cell wall biosynthesis inhibitors form a major class of antibiotics.

[Reactions]
  UDP-N-acetyl-alpha-D-glucosamine => UDP-N-acetyl-3-(1-carboxyvinyl)-D-glucosamine. Phosphoenolpyruvate + UDP-N-acetyl-alpha-D-glucosamine <=> UDP-N-acetyl-3-(1-carboxyvinyl)-D-glucosamine + Orthophosphate (R00660, EC 2.5.1.7). Catalysed by UDP-N-acetylglucosamine 1-carboxyvinyltransferase: murA (DKK66_05130).
  UDP-N-acetyl-3-(1-carboxyvinyl)-D-glucosamine => UDP-N-acetylmuramate. UDP-N-acetylmuramate + NAD+ <=> UDP-N-acetyl-3-(1-carboxyvinyl)-D-glucosamine + NADH + H+ (R03191, EC 1.3.1.98). Catalysed by UDP-N-acetylmuramate dehydrogenase: DKK66_01970.
  UDP-N-acetylmuramate => UDP-N-acetylmuramoyl-L-alanine. ATP + UDP-N-acetylmuramate + L-Alanine <=> ADP + Orthophosphate + UDP-N-acetylmuramoyl-L-alanine (R03193, EC 6.3.2.8). Catalysed by UDP-N-acetylmuramate--alanine ligase: DKK66_06460.
  UDP-N-acetylmuramoyl-L-alanine => UDP-N-acetylmuramoyl-L-alanyl-D-glutamate. ATP + UDP-N-acetylmuramoyl-L-alanine + D-Glutamate <=> ADP + Orthophosphate + UDP-N-acetylmuramoyl-L-alanyl-D-glutamate (R02783, EC 6.3.2.9). Catalysed by UDP-N-acetylmuramoylalanine--D-glutamate ligase: DKK66_06475.
  UDP-N-acetylmuramoyl-L-alanyl-gamma-D-glutamyl-L-lysine + D-Alanyl-D-alanine => UDPMurNAc(oyl-L-Ala-D-gamma-Glu-L-Lys-D-Ala-D-Ala). ATP + UDP-N-acetylmuramoyl-L-alanyl-gamma-D-glutamyl-L-lysine + D-Alanyl-D-alanine <=> ADP + Orthophosphate + UDPMurNAc(oyl-L-Ala-D-gamma-Glu-L-Lys-D-Ala-D-Ala) (R04573, EC 6.3.2.10). Catalysed by UDP-N-acetylmuramoyl-tripeptide--D-alanyl-D-alanine ligase: DKK66_06485.
  UDPMurNAc(oyl-L-Ala-D-gamma-Glu-L-Lys-D-Ala-D-Ala) + di-trans,poly-cis-Undecaprenyl phosphate => MurAc(oyl-L-Ala-D-gamma-Glu-L-Lys-D-Ala-D-Ala)-diphospho-undecaprenol. UDPMurNAc(oyl-L-Ala-D-gamma-Glu-L-Lys-D-Ala-D-Ala) + di-trans,poly-cis-Undecaprenyl phosphate <=> UMP + MurAc(oyl-L-Ala-D-gamma-Glu-L-Lys-D-Ala-D-Ala)-diphospho-undecaprenol (R05629, EC 2.7.8.13). Catalysed by phospho-N-acetylmuramoyl-pentapeptide-transferase: DKK66_06480.
  MurAc(oyl-L-Ala-D-gamma-Glu-L-Lys-D-Ala-D-Ala)-diphospho-undecaprenol => Undecaprenyl-diphospho-N-acetylmuramoyl-(N-acetylglucosamine)-L-alanyl-gamma-D-glutamyl-L-lysyl-D-alanyl-D-alanine. MurAc(oyl-L-Ala-D-gamma-Glu-L-Lys-D-Ala-D-Ala)-diphospho-undecaprenol + UDP-N-acetyl-alpha-D-glucosamine <=> Undecaprenyl-diphospho-N-acetylmuramoyl-(N-acetylglucosamine)-L-alanyl-gamma-D-glutamyl-L-lysyl-D-alanyl-D-alanine + UDP (R05662, EC 2.4.1.227). Catalysed by UDP-N-acetylglucosamine--N-acetylmuramyl-(pentapeptide) pyrophosphoryl-undecaprenol N-acetylglucosamine transferase: murG (DKK66_06465).
  UDP-N-acetylmuramoyl-L-alanyl-D-glutamate => UDP-N-acetylmuramoyl-L-alanyl-gamma-D-glutamyl-meso-2,6-diaminopimelate. ATP + UDP-N-acetylmuramoyl-L-alanyl-D-glutamate + meso-2,6-Diaminoheptanedioate <=> ADP + Orthophosphate + UDP-N-acetylmuramoyl-L-alanyl-gamma-D-glutamyl-meso-2,6-diaminopimelate (R02788, EC 6.3.2.13). Catalysed by UDP-N-acetylmuramoyl-L-alanyl-D-glutamate--2,6-diaminopimelate ligase: DKK66_06490.
  UDP-N-acetylmuramoyl-L-alanyl-gamma-D-glutamyl-meso-2,6-diaminopimelate + D-Alanyl-D-alanine => UDP-N-acetylmuramoyl-L-alanyl-D-glutamyl-6-carboxy-L-lysyl-D-alanyl-D-alanine. ATP + UDP-N-acetylmuramoyl-L-alanyl-gamma-D-glutamyl-meso-2,6-diaminopimelate + D-Alanyl-D-alanine <=> ADP + Orthophosphate + UDP-N-acetylmuramoyl-L-alanyl-D-glutamyl-6-carboxy-L-lysyl-D-alanyl-D-alanine (R04617, EC 6.3.2.10). Catalysed by UDP-N-acetylmuramoyl-tripeptide--D-alanyl-D-alanine ligase: DKK66_06485.
  UDP-N-acetylmuramoyl-L-alanyl-D-glutamyl-6-carboxy-L-lysyl-D-alanyl-D-alanine + di-trans,poly-cis-Undecaprenyl phosphate => Undecaprenyl-diphospho-N-acetylmuramoyl-L-alanyl-D-glutamyl-meso-2,6-diaminopimeloyl-D-alanyl-D-alanine. UDP-N-acetylmuramoyl-L-alanyl-D-glutamyl-6-carboxy-L-lysyl-D-alanyl-D-alanine + di-trans,poly-cis-Undecaprenyl phosphate <=> UMP + Undecaprenyl-diphospho-N-acetylmuramoyl-L-alanyl-D-glutamyl-meso-2,6-diaminopimeloyl-D-alanyl-D-alanine (R05630, EC 2.7.8.13). Catalysed by phospho-N-acetylmuramoyl-pentapeptide-transferase: DKK66_06480.
  Undecaprenyl-diphospho-N-acetylmuramoyl-L-alanyl-D-glutamyl-meso-2,6-diaminopimeloyl-D-alanyl-D-alanine => Undecaprenyl-diphospho-N-acetylmuramoyl-(N-acetylglucosamine)-L-alanyl-D-glutamyl-meso-2,6-diaminopimeloyl-D-alanyl-D-alanine. Undecaprenyl-diphospho-N-acetylmuramoyl-L-alanyl-D-glutamyl-meso-2,6-diaminopimeloyl-D-alanyl-D-alanine + UDP-N-acetyl-alpha-D-glucosamine <=> Undecaprenyl-diphospho-N-acetylmuramoyl-(N-acetylglucosamine)-L-alanyl-D-glutamyl-meso-2,6-diaminopimeloyl-D-alanyl-D-alanine + UDP (R05032, EC 2.4.1.227). Catalysed by UDP-N-acetylglucosamine--N-acetylmuramyl-(pentapeptide) pyrophosphoryl-undecaprenol N-acetylglucosamine transferase: murG.
  UDP-N-acetyl-3-(1-carboxyvinyl)-D-glucosamine => UDP-N-acetylmuramate. UDP-N-acetylmuramate + NADP+ <=> UDP-N-acetyl-3-(1-carboxyvinyl)-D-glucosamine + NADPH + H+ (R03192, EC 1.3.1.98). Catalysed by UDP-N-acetylmuramate dehydrogenase: DKK66_01970.
  D-Alanine <=> D-Alanyl-D-alanine. ATP + 2 D-Alanine <=> ADP + Orthophosphate + D-Alanyl-D-alanine (R01150, EC 6.3.2.4). Catalysed by D-alanine-D-alanine ligase: DKK66_06455.
  trans,trans-Farnesyl diphosphate => di-trans,poly-cis-Undecaprenyl diphosphate. trans,trans-Farnesyl diphosphate + 8 Isopentenyl diphosphate <=> di-trans,poly-cis-Undecaprenyl diphosphate + 8 Diphosphate (R06447, EC 2.5.1.31). Catalysed by undecaprenyl diphosphate synthase: DKK66_18080.
  di-trans,poly-cis-Undecaprenyl diphosphate => di-trans,poly-cis-Undecaprenyl phosphate. di-trans,poly-cis-Undecaprenyl diphosphate + H2O <=> di-trans,poly-cis-Undecaprenyl phosphate + Orthophosphate (R05627, EC 3.6.1.27). Catalysed by undecaprenyl-diphosphatase: DKK66_07835, DKK66_13630; undecaprenyl-diphosphatase: DKK66_01215.

[Other genes on the map]
  mtgA (DKK66_11690): monofunctional biosynthetic peptidoglycan transglycosylase [K03814; EC 2.4.99.28]
  DKK66_09560: penicillin-binding protein [K05366; EC 2.4.99.28, 3.4.16.4]
  ftsW (DKK66_06470): putative lipid II flippase FtsW [K03588; EC 2.4.99.28]
  DKK66_06550: rod shape-determining protein RodA [K05837; EC 2.4.99.28]
  mrdA (DKK66_06545): penicillin-binding protein 2 [K05515; EC 3.4.16.4]
  DKK66_06495: cell division protein [K03587; EC 3.4.16.4]
  DKK66_17655: D-alanyl-D-alanine carboxypeptidase [K07258; EC 3.4.16.4]
  dacB (DKK66_04020): D-alanyl-D-alanine carboxypeptidase/D-alanyl-D-alanine-endopeptidase [K07259; EC 3.4.16.4, 3.4.21.-]

[Compounds on the reference map, across all species]
UDP-N-acetyl-alpha-D-glucosamine; D-Alanine; trans,trans-Farnesyl diphosphate; UDP-N-acetylmuramoyl-L-alanyl-D-glutamate; D-Alanyl-D-alanine; UDP-N-acetylmuramate; UDP-N-acetylmuramoyl-L-alanine; di-trans,poly-cis-Undecaprenyl diphosphate; UDP-N-acetyl-3-(1-carboxyvinyl)-D-glucosamine; UDPMurNAc(oyl-L-Ala-D-gamma-Glu-L-Lys-D-Ala-D-Ala); MurAc(oyl-L-Ala-D-gamma-Glu-L-Lys-D-Ala-D-Ala)-diphospho-undecaprenol; UDP-N-acetylmuramoyl-L-alanyl-gamma-D-glutamyl-meso-2,6-diaminopimelate; UDP-N-acetylmuramoyl-L-alanyl-D-glutamyl-6-carboxy-L-lysyl-D-alanyl-D-alanine; UDP-N-acetylmuramoyl-L-alanyl-gamma-D-glutamyl-L-lysine; Undecaprenyl-diphospho-N-acetylmuramoyl-(N-acetylglucosamine)-L-alanyl-gamma-D-glutamyl-L-lysyl-D-alanyl-D-alanine; Undecaprenyl-diphospho-N-acetylmuramoyl-(N-acetylglucosamine)-L-alanyl-D-isoglutaminyl-L-lysyl-D-alanyl-D-alanine; Undecaprenyl-diphospho-N-acetylmuramoyl-(N-acetylglucosamine)-L-alanyl-D-isoglutaminyl-L-lysyl-(glycyl)5-D-alanyl-D-alanine; Crosslinked peptidoglycan; Undecaprenyl-diphospho-N-acetylmuramoyl-L-alanyl-D-glutamyl-meso-2,6-diaminopimeloyl-D-alanyl-D-alanine; Undecaprenyl-diphospho-N-acetylmuramoyl-(N-acetylglucosamine)-L-alanyl-D-glutamyl-meso-2,6-diaminopimeloyl-D-alanyl-D-alanine; Undecaprenyl-diphospho-N-acetylmuramoyl-(N-acetylglucosamine)-L-alanyl-D-isoglutaminyl-L-lysyl-(glycyl)-D-alanyl-D-alanine; Undecaprenyl-diphospho-N-acetylmuramoyl-(N-acetylglucosamine)-L-alanyl-D-isoglutaminyl-L-lysyl-(glycyl)3-D-alanyl-D-alanine; Undecaprenyl-diphospho-N-acetylmuramoyl-(N-acetylglucosamine)-L-alanyl-gamma-D-glutamyl-L-lysyl-(L-alanyl-L-alanyl)-D-alanyl-D-alanine; Undecaprenyl-diphospho-N-acetylmuramoyl-(N-acetylglucosamine)-L-alanyl-gamma-D-glutamyl-L-lysyl-(L-alanyl)-D-alanyl-D-alanine; di-trans,poly-cis-Undecaprenyl phosphate; di-trans,poly-cis-Undecaprenol; UDP-N-acetyl-alpha-D-muramoyl-L-alanyl-L-glutamate

[Related pathways]
  D-Amino acid metabolism; Amino sugar and nucleotide sugar metabolism; Terpenoid backbone biosynthesis
